Transferases: transferring phosphorus-containing groups (EC 2.7) in the metabolic network rhea_CHLTR of Chlamydia trachomatis serovar D (strain ATCC VR-885 / DSM 19411 / UW-3/Cx)

- pyruvate kinase: ADP + H(+) + phosphoenolpyruvate <=> ATP + pyruvate [generic compartment 1]. Genes: pykF. EC 2.7.1.40
- shikimate kinase: ADP + 3-phosphoshikimate + H(+) <=> ATP + shikimate [generic compartment 1]. Genes: aroL. EC 2.7.1.71
- 2-amino-4-hydroxy-6-hydroxymethyldihydropteridine diphosphokinase: AMP + H(+) + (7,8-dihydropterin-6-yl)methyl diphosphate <=> ATP + 6-hydroxymethyl-7,8-dihydropterin [generic compartment 1]. Genes: folP. EC 2.7.6.3
- 4-(cytidine 5'-diphospho)-2-C-methyl-D-erythritol kinase: ADP + 4-CDP-2-C-methyl-D-erythritol 2-phosphate + H(+) <=> ATP + 4-CDP-2-C-methyl-D-erythritol [generic compartment 1]. Genes: ychB. EC 2.7.1.148
- 2-C-methyl-D-erythritol 4-phosphate cytidylyltransferase: CTP + H(+) + 2-C-methyl-D-erythritol 4-phosphate <=> diphosphate + 4-CDP-2-C-methyl-D-erythritol [generic compartment 1]. Genes: CT_462. EC 2.7.7.60
- holo-[acyl-carrier-protein] synthase: holo-[ACP] + adenosine 3',5'-bisphosphate <=> apo-[ACP] + CoA [generic compartment 1]. Genes: acpS. EC 2.7.8.7
- phosphatidate cytidylyltransferase: CTP + a 1,2-diacyl-sn-glycero-3-phosphate <=> diphosphate + a CDP-1,2-diacyl-sn-glycerol [generic compartment 1]. Genes: cdsA. EC 2.7.7.41
- non-specific serine/threonine protein kinase: O-phospho-L-seryl-[protein] + ADP <=> L-seryl-[protein] + ATP [generic compartment 1]. Genes: CT_145 or pknD. EC 2.7.11.1
- nucleoside-diphosphate kinase: ADP + a ribonucleoside 5'-triphosphate <=> ATP + a ribonucleoside 5'-diphosphate [generic compartment 1]. Genes: ndk. EC 2.7.4.6
- DNA-directed RNA polymerase: RNA(n) + a ribonucleoside 5'-triphosphate <=> diphosphate + RNA(n+1) [generic compartment 1]. Genes: rpoA or rpoB or rpoC. EC 2.7.7.6
- polyribonucleotide nucleotidyltransferase: RNA(n) + a ribonucleoside 5'-diphosphate <=> RNA(n+1) + phosphate [generic compartment 1]. Genes: pnp. EC 2.7.7.8
- DNA-directed DNA polymerase: diphosphate + DNA(n+1) <=> DNA(n) + a 2'-deoxyribonucleoside 5'-triphosphate [generic compartment 1]. Genes: dnaE. EC 2.7.7.7
- 3-deoxy-manno-octulosonate cytidylyltransferase: CTP + 3-deoxy-alpha-D-manno-oct-2-ulosonate <=> diphosphate + CMP-3-deoxy-beta-D-manno-octulosonate [generic compartment 1]. Genes: kdsB. EC 2.7.7.38
- phosphoenolpyruvate--protein phosphotransferase: L-histidyl-[protein] + phosphoenolpyruvate <=> N(pros)-phospho-L-histidyl-[protein] + pyruvate [generic compartment 1]. Genes: ptsI. EC 2.7.3.9
- FAD:protein FMN transferase: L-threonyl-[protein] + FAD <=> FMN-L-threonyl-[protein] + AMP [generic compartment 1]. Genes: CT_077. EC 2.7.1.180
- protein arginine kinase: L-arginyl-[protein] + ATP <=> N(omega)-phospho-L-arginyl-[protein] + ADP [generic compartment 1]. Genes: karG. EC 2.7.14.1
- nucleoside-diphosphate kinase: ADP + a 2'-deoxyribonucleoside 5'-triphosphate <=> ATP + a 2'-deoxyribonucleoside 5'-diphosphate [generic compartment 1]. Genes: ndk. EC 2.7.4.6
- non-specific serine/threonine protein kinase: L-threonyl-[protein] + ATP <=> O-phospho-L-threonyl-[protein] + ADP [generic compartment 1]. Genes: CT_145 or pknD. EC 2.7.11.1
- guanylate kinase: GMP + ATP <=> GDP + ADP [generic compartment 1]. Genes: gmk. EC 2.7.4.8
- UMP kinase: UDP + ADP <=> UMP + ATP [generic compartment 1]. Genes: pyrH. EC 2.7.4.22
- (d)CMP kinase: CDP + ADP <=> CMP + ATP [generic compartment 1]. Genes: cmk. EC 2.7.4.25
- dephospho-CoA kinase: 3'-dephospho-CoA + ATP <=> ADP + CoA + H(+) [generic compartment 1]. Genes: yacE. EC 2.7.1.24
- phosphoglycerate kinase: (2R)-3-phospho-glyceroyl phosphate + ADP <=> ATP + (2R)-3-phosphoglycerate [generic compartment 1]. Genes: pgk. EC 2.7.2.3
- phospho-N-acetylmuramoyl-pentapeptide-transferase: UMP + di-trans,octa-cis-undecaprenyl diphospho-N-acetyl-alpha-D-muramoyl-L-alanyl-D-glutamyl-meso-2,6-diaminopimeloyl-D-alanyl-D-alanine <=> di-trans,octa-cis-undecaprenyl phosphate + UDP-N-acetyl-alpha-D-muramoyl-L-alanyl-gamma-D-glutamyl-meso-2,6-diaminopimeloyl-D-alanyl-D-alanine [generic compartment 1]. Genes: mraY. EC 2.7.8.13
- aspartate kinase: ADP + 4-phospho-L-aspartate <=> L-aspartate + ATP [generic compartment 1]. Genes: lysC. EC 2.7.2.4
- tetraacyldisaccharide 4'-kinase: ADP + a lipid IVA <=> a lipid A disaccharide + ATP [generic compartment 1]. Genes: lpxK. EC 2.7.1.130
- adenylate kinase: 2 ADP <=> AMP + ATP [generic compartment 1]. Genes: adk. EC 2.7.4.3
- (d)CMP kinase: ADP + dCDP <=> ATP + dCMP [generic compartment 1]. Genes: cmk. EC 2.7.4.25
- dTMP kinase: ADP + dTDP <=> ATP + dTMP [generic compartment 1]. Genes: tdk. EC 2.7.4.9
